Flavobacterium_frigidarium_A8_bc54_testmultiplegenomes (TheMEMOLab/SalmonMicrobialGenomeAtlas_SMGA): Citric acid cycle
Organism: Flavobacterium frigidarium
18 reactions and 29 genes.

1. aconitase (half-reaction A, Citrate hydro-lyase) (ACONTa), EC 4.2.1.3
   Citrate <=> cis-Aconitate + H2O  (cytosol)
   Genes: Flavobacterium_frigidarium_A8_bc54__testmultiplegenomes.RAST.CDS.4574 or Flavobacterium_frigidarium_A8_bc54__testmultiplegenomes.RAST.CDS.4572 or Flavobacterium_frigidarium_A8_bc54__testmultiplegenomes.RAST.CDS.4573

2. aconitase (half-reaction B, Isocitrate hydro-lyase) (ACONTb), EC 4.2.1.3
   cis-Aconitate + H2O <=> Isocitrate  (cytosol)
   Genes: Flavobacterium_frigidarium_A8_bc54__testmultiplegenomes.RAST.CDS.4572 or Flavobacterium_frigidarium_A8_bc54__testmultiplegenomes.RAST.CDS.4574 or Flavobacterium_frigidarium_A8_bc54__testmultiplegenomes.RAST.CDS.4573

3. Oxaloacetate synthase, reversible (OAASr)
   Citrate + CoA + H+ <=> Acetyl-CoA + H2O + Oxaloacetate  (cytosol)
   Genes: Flavobacterium_frigidarium_A8_bc54__testmultiplegenomes.RAST.CDS.1742 or Flavobacterium_frigidarium_A8_bc54__testmultiplegenomes.RAST.CDS.1741

4. Malate Dehydrogenase (MDH), EC 1.1.1.299, 1.1.1.37
   L-malate + NAD+ <=> H+ + NADH + Oxaloacetate  (cytosol)
   Genes: Flavobacterium_frigidarium_A8_bc54__testmultiplegenomes.RAST.CDS.4446 or Flavobacterium_frigidarium_A8_bc54__testmultiplegenomes.RAST.CDS.4447

5. phosphoenolpyruvate carboxykinase (PPCK), EC 4.1.1.49
   ATP + Oxaloacetate => ADP + CO2 + Phosphoenolpyruvate  (cytosol)
   Genes: Flavobacterium_frigidarium_A8_bc54__testmultiplegenomes.RAST.CDS.1400 or Flavobacterium_frigidarium_A8_bc54__testmultiplegenomes.RAST.CDS.1398 or Flavobacterium_frigidarium_A8_bc54__testmultiplegenomes.RAST.CDS.1399

6. pyruvate carboxylase (PC), EC 6.4.1.1
   ATP + Bicarbonate + Pyruvate => ADP + H+ + Oxaloacetate + phosphate  (cytosol)
   Genes: Flavobacterium_frigidarium_A8_bc54__testmultiplegenomes.RAST.CDS.2205

7. 3-Carboxy-1-hydroxypropyl-ThPP:lipoamide (3CARLPDH)
   3-Carboxy-1-hydroxypropyl-ThPP + lipoamide <=> S-Succinyldihydrolipoamide + Thiamine diphosphate  (cytosol)
   Genes: Flavobacterium_frigidarium_A8_bc54__testmultiplegenomes.RAST.CDS.1198

8. 2-oxoglutarate dehydrogenase (r0163c)
   2-Oxoglutarate + H+ + Thiamine diphosphate => 3-Carboxy-1-hydroxypropyl-ThPP + CO2  (cytosol)
   Genes: Flavobacterium_frigidarium_A8_bc54__testmultiplegenomes.RAST.CDS.1198

9. fumarate reductase (FRD2)
   Fumarate + Menaquinol 8 => Menaquinone 8 + Succinate  (cytosol)

10. Malate dehydrogenase (menaquinone 8 as acceptor) (MDH3)
   L-malate + Menaquinone 8 => Menaquinol 8 + Oxaloacetate  (cytosol)
   Genes: Flavobacterium_frigidarium_A8_bc54__testmultiplegenomes.RAST.CDS.4033

11. succinate dehydrogenase (irreversible) (SUCDi)
   Ubiquinone-8 + Succinate => Fumarate + Ubiquinol-8  (cytosol)
   Genes: Flavobacterium_frigidarium_A8_bc54__testmultiplegenomes.RAST.CDS.654 or (Flavobacterium_frigidarium_A8_bc54__testmultiplegenomes.RAST.CDS.645 or Flavobacterium_frigidarium_A8_bc54__testmultiplegenomes.RAST.CDS.646 or Flavobacterium_frigidarium_A8_bc54__testmultiplegenomes.RAST.CDS.647) or (Flavobacterium_frigidarium_A8_bc54__testmultiplegenomes.RAST.CDS.653 or Flavobacterium_frigidarium_A8_bc54__testmultiplegenomes.RAST.CDS.651 or Flavobacterium_frigidarium_A8_bc54__testmultiplegenomes.RAST.CDS.652 or Flavobacterium_frigidarium_A8_bc54__testmultiplegenomes.RAST.CDS.650)

12. fumarate reductase (FRD3), EC 1.3.99.1
   2-Demethylmenaquinol 8 + Fumarate => 2-Demethylmenaquinone 8 + Succinate  (cytosol)

13. succinyl-CoA synthetase (ADP-forming) (SUCOAS), EC 6.2.1.5
   ATP + CoA + Succinate <=> ADP + phosphate + Succinyl-CoA  (cytosol)
   Genes: (Flavobacterium_frigidarium_A8_bc54__testmultiplegenomes.RAST.CDS.2712 or Flavobacterium_frigidarium_A8_bc54__testmultiplegenomes.RAST.CDS.4418 or Flavobacterium_frigidarium_A8_bc54__testmultiplegenomes.RAST.CDS.4417) and Flavobacterium_frigidarium_A8_bc54__testmultiplegenomes.RAST.CDS.2900

14. succinyl-CoA:enzyme N6-(dihydrolipoyl)lysine S-succinyltransferase, irreversible (r0556ci)
   dihydrolipoamide + Succinyl-CoA => S-Succinyldihydrolipoamide + CoA  (cytosol)
   Genes: Flavobacterium_frigidarium_A8_bc54__testmultiplegenomes.RAST.CDS.1199

15. fumarate reductase (FRD7)
   Fumarate + Ubiquinol-8 => Ubiquinone-8 + Succinate  (cytosol)

16. Fumarase (FUM), EC 4.2.1.2
   Fumarate + H2O <=> L-malate  (cytosol)
   Genes: Flavobacterium_frigidarium_A8_bc54__testmultiplegenomes.RAST.CDS.3982 or Flavobacterium_frigidarium_A8_bc54__testmultiplegenomes.RAST.CDS.3981 or Flavobacterium_frigidarium_A8_bc54__testmultiplegenomes.RAST.CDS.3983

17. (S)-Malate:FAD oxidoreductase, irreversible (MALFADOi)
   FAD + L-malate => FADH2 + Oxaloacetate  (cytosol)
   Genes: Flavobacterium_frigidarium_A8_bc54__testmultiplegenomes.RAST.CDS.4033

18. Malate dehydrogenase (ubiquinone 8 as acceptor) (MDH2)
   L-malate + Ubiquinone-8 => Oxaloacetate + Ubiquinol-8  (cytosol)
   Genes: Flavobacterium_frigidarium_A8_bc54__testmultiplegenomes.RAST.CDS.4033